Organism: Glycine max
Source: MapMan bin assignment (PLAZA 5.0)

Genes assigned to this bin (3):
- Glyma.17G179900
- LOC100792606 (18S rRNA (guanine-N(7))-methyltransferase RID2)
- LOC100801198 (uncharacterized LOC100801198)

MapMan bin: Protein biosynthesis > ribosome biogenesis > rRNA biosynthesis > post-transcriptional rRNA modification > methylation > rRNA guanosine methyltransferase (RID2/Bud23/WBSCR22)
Identifier: 17.1.1.2.1.4
Parent bin: Protein biosynthesis > ribosome biogenesis > rRNA biosynthesis > post-transcriptional rRNA modification > methylation
